Siroheme biosynthesis in Pedobacter frigiditerrae

Class: Porphyrin-containing compound metabolism. Proteins placed by automatic annotation (unreviewed entries).

Sub-pathway: sirohydrochlorin from precorrin-2
Step 1 of 1: precorrin-2 dehydrogenase (EC 1.3.1.76). Genes: EZ428_09830 (A0A4R0MXP1)
  precorrin-2 + NAD(+) = sirohydrochlorin + NADH + 2 H(+) [RHEA:15613]
